A KEGG organism pathway
Organism: Crocosphaera watsonii (Prokaryotes > Bacteria > Cyanobacteriota > Crocosphaera)
Projected from a reference pathway through KEGG orthologs, so not all of it need apply to this organism.

Reactions:
* L-Tyrosine <=> 3-(4-Hydroxyphenyl)pyruvate. L-Tyrosine + 2-Oxoglutarate <=> 3-(4-Hydroxyphenyl)pyruvate + L-Glutamate (R00734, EC 2.6.1.1, 2.6.1.9). Catalysed by aspartate aminotransferase: CwatDRAFT_2196; histidinol-phosphate aminotransferase: CwatDRAFT_2134; aspartate aminotransferase: CwatDRAFT_5572.
* 3-(4-Hydroxyphenyl)pyruvate => Homogentisate. 3-(4-Hydroxyphenyl)pyruvate + Oxygen <=> Homogentisate + CO2 (R02521, EC 1.13.11.27). Catalysed by 4-hydroxyphenylpyruvate dioxygenase: CwatDRAFT_4293.
* 3-(4-Hydroxyphenyl)pyruvate <=> 2-Hydroxy-3-(4-hydroxyphenyl)propenoate (R03342, EC 5.3.2.1). Catalysed by phenylpyruvate tautomerase: CwatDRAFT_5612.
* Succinate semialdehyde => Succinate. Succinate semialdehyde + NAD+ + H2O <=> Succinate + NADH + H+ (R00713, EC 1.2.1.16). Catalysed by succinate-semialdehyde dehydrogenase / glutarate-semialdehyde dehydrogenase: CwatDRAFT_0969.
* Succinate semialdehyde => Succinate. Succinate semialdehyde + NADP+ + H2O <=> Succinate + NADPH + H+ (R00714, EC 1.2.1.16, 1.2.1.79). Catalysed by succinate-semialdehyde dehydrogenase / glutarate-semialdehyde dehydrogenase: CwatDRAFT_0969.

Name of this pathway: Tyrosine metabolism - Crocosphaera watsonii
KEGG pathway cwa00350
Class: Metabolism > Amino acid metabolism
